S-adenosylmethioninamine biosynthesis in Poecile atricapillus

Class: Amine and polyamine biosynthesis. Proteins placed by automatic annotation (unreviewed entries).

Sub-pathway: S-adenosylmethioninamine from S-adenosyl-L-methionine
Step 1 of 1: adenosylmethionine decarboxylase (EC 4.1.1.50). Genes: Amd1 (POEATR_R02155, A0A7K7Q6I1)
  S-adenosyl-L-methionine + H(+) = S-adenosyl 3-(methylsulfanyl)propylamine + CO2 [RHEA:15981]
